# Pentose phosphate pathway - Candidatus Nanopusillus acidilobi
KEGG pathway naa00030
Organism: Candidatus Nanopusillus acidilobi (Prokaryotes > Archaea > Nanobdellota > Nanopusillus)
Derived from the reference map by orthology, which does not show that the pathway is active here.
Only part of this genome's gene assignments is listed here.
Class: Metabolism > Carbohydrate metabolism

[Reactions]
- D-Fructose 6-phosphate <=> alpha-D-Glucose 6-phosphate. alpha-D-Glucose 6-phosphate <=> D-Fructose 6-phosphate (R13199, EC 5.3.1.9). Catalysed by glucose/mannose-6-phosphate isomerase: Nps_02535.
- alpha-D-Glucose 6-phosphate <=> beta-D-Glucose 6-phosphate (R02739, EC 5.3.1.9). Catalysed by glucose/mannose-6-phosphate isomerase: Nps_02535.
- D-Fructose 1,6-bisphosphate <=> D-Glyceraldehyde 3-phosphate. D-Fructose 1,6-bisphosphate <=> Glycerone phosphate + D-Glyceraldehyde 3-phosphate (R01068, EC 4.1.2.13). Catalysed by fructose 1,6-bisphosphate aldolase/phosphatase: Nps_00275.
- D-Glyceraldehyde => D-Glycerate. D-Glyceraldehyde + H2O + Oxidized ferredoxin <=> D-Glycerate + H+ + Reduced ferredoxin (R08571, EC 1.2.7.5). Catalysed by aldehyde:ferredoxin oxidoreductase: Nps_02780.
- D-Glyceraldehyde 3-phosphate => 3-Phospho-D-glycerate. D-Glyceraldehyde 3-phosphate + NADP+ + H2O <=> 3-Phospho-D-glycerate + NADPH + H+ (R01058, EC 1.2.1.90). Catalysed by glyceraldehyde-3-phosphate dehydrogenase [NAD(P)+]: Nps_02395.
- D-Glyceraldehyde 3-phosphate => 3-Phospho-D-glycerate. D-Glyceraldehyde 3-phosphate + NAD+ + H2O <=> 3-Phospho-D-glycerate + NADH + H+ (R10860, EC 1.2.1.90). Catalysed by glyceraldehyde-3-phosphate dehydrogenase [NAD(P)+]: Nps_02395.
- D-Fructose 1,6-bisphosphate => D-Fructose 6-phosphate. D-Fructose 1,6-bisphosphate + H2O <=> D-Fructose 6-phosphate + Orthophosphate (R00762, EC 3.1.3.11). Catalysed by fructose 1,6-bisphosphate aldolase/phosphatase: Nps_00275.
- alpha-D-Glucose 6-phosphate <=> beta-D-Fructose 6-phosphate (R02740, EC 5.3.1.9). Catalysed by glucose/mannose-6-phosphate isomerase: Nps_02535.
